Organism: Christensenella minuta. Proteins placed by automatic annotation (unreviewed entries).

Sub-pathway: L-homocysteine from S-adenosyl-L-homocysteine
Step 1 of 1: adenosylhomocysteinase (EC 3.13.2.1). Genes: HMPREF3293_02105 (A0A136Q2D9)
  S-adenosyl-L-homocysteine + H2O = L-homocysteine + adenosine [RHEA:21708]

Pathway: L-homocysteine biosynthesis (amino-acid biosynthesis) in Christensenella minuta.
